Organism: Candidatus Desulfovibrio trichonymphae. Proteins placed by automatic annotation (unreviewed entries).

Sub-pathway: biotin from 7,8-diaminononanoate
Step 2 of 2: biotin synthase (EC 2.8.1.6). Genes: bioB (RSDT_0435, A0A1J1E251)
  (4R,5S)-dethiobiotin + (sulfur carrier)-SH + 2 reduced [2Fe-2S]-[ferredoxin] + 2 S-adenosyl-L-methionine = (sulfur carrier)-H + biotin + 2 5'-deoxyadenosine + 2 L-methionine + 2 oxidized [2Fe-2S]-[ferredoxin] [RHEA:22060]

Pathway: biotin biosynthesis (cofactor biosynthesis) in Candidatus Desulfovibrio trichonymphae.
